Glutamate metabolism in Agrococcus lahaulensis DSM 17612
Subsystem of EMBL GEMs Agrococcus lahaulensis DSM 17612, a genome-scale metabolic model of Agrococcus lahaulensis DSM 17612. It holds 4 reactions and 5 genes.
The model file names no subsystems; reactions are grouped by the subsystem or pathway that their identifiers have in BiGG, VMH, KEGG or MetaCyc, so a group may be only a fragment of its pathway.

1. Glutamine synthetase, EC 6.3.1.2
   ATP + L-Glutamate + Ammonium => ADP + L-Glutamine + H+ + Phosphate  (cytosol)
   Genes: WP_026373227.1

2. Glutaminase, EC 6.3.5.5
   L-Glutamine + H2O => L-Glutamate + Ammonium  (cytosol)
   Genes: WP_051222547.1

3. Glutamate dehydrogenase (NADP), EC 1.4.1.4
   L-Glutamate + H2O + NADP+ <=> 2-Oxoglutarate + H+ + NADPH + Ammonium  (cytosol)
   Genes: WP_026372741.1

4. Glutamate synthase (NADPH), EC 1.4.1.13
   2-Oxoglutarate + L-Glutamine + H+ + NADPH => 2 L-Glutamate + NADP+  (cytosol)
   Genes: WP_026373780.1 and WP_084155249.1